Fatty acid activation in Thermus brockianus GE 1
Subsystem of EMBL GEMs Thermus brockianus GE 1, a genome-scale metabolic model of Thermus brockianus GE 1. It holds 3 reactions and 2 genes.
The model file names no subsystems; reactions are grouped by the subsystem or pathway that their identifiers have in BiGG, VMH, KEGG or MetaCyc, so a group may be only a fragment of its pathway.

1. Fatty acid  CoA ligase  hexadecanoate (FACOAL160), EC 6.2.1.3
   ATP + Coenzyme A + Hexadecanoate (n-C16:0) -> AMP + Palmitoyl-CoA (n-C16:0CoA) + Diphosphate  (cytosol)
   Genes: WP_071677862.1 or WP_071677957.1

2. Fatty acid  CoA ligase  hexadecenoate (FACOAL161)
   ATP + Coenzyme A + Hexadecenoate (n-C16:1) -> AMP + Hexadecenoyl-CoA (n-C16:1CoA) + Diphosphate  (cytosol)
   Genes: WP_071677862.1

3. Fatty acid  CoA ligase  octadecenoate (FACOAL181)
   ATP + Coenzyme A + Octadecenoate (n-C18:1) -> AMP + Octadecenoyl-CoA (n-C18:1CoA) + Diphosphate  (cytosol)
   Genes: WP_071677862.1